EMBL GEMs Bacillus humi DSM 16318: Aromatic Compounds Degradation, Toluene Pathway
Organism: Bacillus humi DSM 16318
15 reactions and 7 genes.
The model file names no subsystems; reactions are grouped by the subsystem or pathway that their identifiers have in BiGG, VMH, KEGG or MetaCyc, so a group may be only a fragment of its pathway.

reaction | equation | compartment | EC | gene rule | PMID
Catechol 2 3 dioxygenase | O2 + Catechol → 2-Hydroxymuconate semialdehyde | cytosol | 1.13.11.2 | WP_057998996.1 | -
2 Hydroxymuconate semialdehyde | H2O + Nicotinamide adenine dinucleotide + 2-Hydroxymuconate semialdehyde → 3 H+ + Nicotinamide adenine dinucleotide - reduced + 2-Hydroxymuconate | cytosol | 1.2.1.85 | WP_057996684.1 | -
4 oxalocrotonate tautomerase | 2-Hydroxymuconate ⇌ 4-oxalocrotonate | cytosol | 5.3.2.6 | WP_057997184.1 | -
4 oxalocrotonate decarboxylase | H+ + 4-oxalocrotonate → CO2 + 2-Oxopent-4-enoate | cytosol | - | WP_057997321.1 | -
Toluene monooxygenase  pWW0 | H+ + Nicotinamide adenine dinucleotide - reduced + O2 + P-methyltoluene → H2O + Nicotinamide adenine dinucleotide + 4-methylbenzyl alcohol | cytosol | 1.14.13.- | - | -
Benzyl alcohol dehydrogenase | Nicotinamide adenine dinucleotide + 4-methylbenzyl alcohol → H+ + Nicotinamide adenine dinucleotide - reduced + P-methylbenzaldehyde | cytosol | 1.1.1.90 | WP_083497220.1 | -
Benzaldehyde dehydrogenase | H2O + Nicotinamide adenine dinucleotide + P-methylbenzaldehyde → 2 H+ + Nicotinamide adenine dinucleotide - reduced + P-toluate | cytosol | 1.2.1.28, 1.2.1.3, 1.2.1.7 | - | -
Benzoate 1 2 dioxygenase | H+ + Nicotinamide adenine dinucleotide - reduced + O2 + P-toluate → Nicotinamide adenine dinucleotide + Cis-1,2-Dihydroxy-4-methylcyclohexa-3,5-diene-1-carboxylate | cytosol | 1.14.12.- | - | -
1 2 dihydrodihydroxybenzoate dehydrogenase | Nicotinamide adenine dinucleotide + Cis-1,2-Dihydroxy-4-methylcyclohexa-3,5-diene-1-carboxylate → CO2 + Nicotinamide adenine dinucleotide - reduced + 4-Methylcatechol | cytosol | 1.3.1.67 | - | -
Catechol 2 3 dioxygenase | O2 + 4-Methylcatechol → H+ + 2-Hydroxy-5-methyl-cis,cis-muconic semialdehyde | cytosol | 1.13.11.2 | WP_057998996.1 | -
2 Hydroxymuconate semialdehyde | H2O + Nicotinamide adenine dinucleotide + 2-Hydroxy-5-methyl-cis,cis-muconic semialdehyde → 2 H+ + Nicotinamide adenine dinucleotide - reduced + 2-Hydroxy-5-methyl-cis,cis-muconate | cytosol | 1.2.1.85 | WP_057996684.1 | -
4 oxalocrotonate tautomerase  pXylene | 2-Hydroxy-5-methyl-cis,cis-muconate ⇌ 2-oxo-5-methyl-cis-muconate | cytosol | 5.3.2.6 | WP_057997184.1 | -
4 oxalocrotonate decarboxylase p xylene | H+ + 2-oxo-5-methyl-cis-muconate → CO2 + 2-Hydroxy-cis-hex-2,4-dienoate | cytosol | 4.1.1.77 | WP_057997321.1 | -
2 oxopent 4 enoate hydratase p xylene | H2O + 2-Hydroxy-cis-hex-2,4-dienoate → 4-Hydroxy-2-oxohexanoic acid | cytosol | 4.2.1.132 | WP_057996685.1 | -
4-hydroxy-2-oxopentanoate aldolase(p-xylene) | 4-Hydroxy-2-oxohexanoic acid → Propanal + Pyruvate | cytosol | 4.1.3.43 | WP_057996687.1 | -